UMP biosynthesis via de novo pathway in Euzebyella marina

Class: Pyrimidine metabolism. Proteins placed by automatic annotation (unreviewed entries).

Sub-pathway: (S)-dihydroorotate from bicarbonate
Step 1 of 3: carbamoyl-phosphate synthase (glutamine-hydrolyzing) (EC 6.3.5.5); glutaminase (EC 3.5.1.2). Genes: carA (D1013_17110, A0A3G2L9N1)
  hydrogencarbonate + L-glutamine + 2 ATP + H2O = carbamoyl phosphate + L-glutamate + 2 ADP + phosphate + 2 H(+) [RHEA:18633]
  L-glutamine + H2O = L-glutamate + NH4(+) [RHEA:15889]
Step 2 of 3: aspartate carbamoyltransferase (EC 2.1.3.2). Genes: pyrB (D1013_07130, A0A3G2L4H0)
  carbamoyl phosphate + L-aspartate = N-carbamoyl-L-aspartate + phosphate + H(+) [RHEA:20013]

Sub-pathway: orotate from (S)-dihydroorotate (quinone route)
Step 1 of 1: dihydroorotate dehydrogenase (quinone) (EC 1.3.5.2). Genes: pyrD (D1013_15895, A0A3G2L909)
  (S)-dihydroorotate + a quinone = orotate + a quinol [RHEA:30187]

Sub-pathway: UMP from orotate
Step 1 of 2: orotate phosphoribosyltransferase (EC 2.4.2.10). Genes: pyrE (D1013_06255, A0A3G2L428)
  orotidine 5'-phosphate + diphosphate = orotate + 5-phospho-alpha-D-ribose 1-diphosphate [RHEA:10380]
Step 2 of 2: orotidine-5'-phosphate decarboxylase (EC 4.1.1.23). Genes: pyrF (D1013_16150, A0A3G2L968)
  orotidine 5'-phosphate + H(+) = UMP + CO2 [RHEA:11596]
